A KEGG organism pathway
Organism: Geobacter sp. M21 (Prokaryotes > Bacteria > Thermodesulfobacteriota > Geobacter)
Projected from a reference pathway through KEGG orthologs, so not all of it need apply to this organism.

[Reaction sequence 1 (genes listed for only part of it)]
1. Propanoyl-CoA => (S)-Methylmalonyl-CoA. Reaction R01859. No gene is listed for this step.
2. (S)-Methylmalonyl-CoA <=> (R)-Methylmalonyl-CoA. (R)-Methylmalonyl-CoA <=> (S)-Methylmalonyl-CoA (R02765, EC 5.1.99.1). Catalysed by methylmalonyl-CoA/ethylmalonyl-CoA epimerase: GM21_0571.
3. (R)-Methylmalonyl-CoA <=> Succinyl-CoA (R00833, EC 5.4.99.2). Catalysed by methylmalonyl-CoA mutase, N-terminal domain: GM21_0572; methylmalonyl-CoA mutase, C-terminal domain: GM21_1548.

[Further reactions]
* L-Leucine <=> 4-Methyl-2-oxopentanoate. L-Leucine + 2-Oxoglutarate <=> 4-Methyl-2-oxopentanoate + L-Glutamate (R01090, EC 2.6.1.42). Catalysed by branched-chain amino acid aminotransferase: GM21_0585.
* Enzyme N6-(dihydrolipoyl)lysine => Enzyme N6-(lipoyl)lysine. Enzyme N6-(dihydrolipoyl)lysine + NAD+ <=> Enzyme N6-(lipoyl)lysine + NADH + H+ (R07618, EC 1.8.1.4). Catalysed by dihydrolipoyl dehydrogenase: GM21_0718, GM21_3566.
* (S)-2-Methylbutanoyl-CoA => 2-Methylbut-2-enoyl-CoA. (S)-2-Methylbutanoyl-CoA + Acceptor <=> 2-Methylbut-2-enoyl-CoA + Reduced acceptor (R03172, EC 1.3.8.1). Catalysed by butyryl-CoA dehydrogenase: GM21_1381.
* 2-Methylacetoacetyl-CoA => Propanoyl-CoA + Acetyl-CoA. Propanoyl-CoA + Acetyl-CoA <=> CoA + 2-Methylacetoacetyl-CoA (R00927, EC 2.3.1.16). Catalysed by acetyl-CoA acyltransferase: GM21_2090.
* Acetyl-CoA <=> Acetoacetyl-CoA. 2 Acetyl-CoA <=> CoA + Acetoacetyl-CoA (R00238, EC 2.3.1.16, 2.3.1.9). Catalysed by acetyl-CoA C-acetyltransferase: GM21_1378, GM21_2794; acetyl-CoA acyltransferase: GM21_2090.
* 2-Methylpropanoyl-CoA => 2-Methylprop-2-enoyl-CoA. 2-Methylpropanoyl-CoA + Acceptor <=> 2-Methylprop-2-enoyl-CoA + Reduced acceptor (R02661, EC 1.3.8.1). Catalysed by butyryl-CoA dehydrogenase: GM21_1381.
* L-Valine <=> 3-Methyl-2-oxobutanoic acid. L-Valine + 2-Oxoglutarate <=> 3-Methyl-2-oxobutanoic acid + L-Glutamate (R01214, EC 2.6.1.42). Catalysed by branched-chain amino acid aminotransferase: GM21_0585.
* L-Isoleucine <=> (S)-3-Methyl-2-oxopentanoic acid. L-Isoleucine + 2-Oxoglutarate <=> (S)-3-Methyl-2-oxopentanoic acid + L-Glutamate (R02199, EC 2.6.1.42). Catalysed by branched-chain amino acid aminotransferase: GM21_0585.

The pathway described above: Valine, leucine and isoleucine degradation - Geobacter sp. M21
KEGG pathway gem00280
Class: Metabolism > Amino acid metabolism
